Oxidative phosphorylation - Streptomyces mirabilis
KEGG pathway smib00190
Organism: Streptomyces mirabilis (Prokaryotes > Bacteria > Actinomycetota > Streptomyces)
Genes are placed on KEGG's reference pathway by orthology. The organism may not use every step.
Class: Metabolism > Energy metabolism

Reactions
* Succinate + Quinone => Fumarate + Hydroquinone. Quinone + Succinate <=> Hydroquinone + Fumarate (R02164, EC 1.3.5.1). Catalysed by succinate dehydrogenase flavoprotein subunit: SMIR_12250, SMIR_13620; succinate dehydrogenase iron-sulfur subunit: SMIR_12255, SMIR_13625; succinate dehydrogenase cytochrome b subunit: sdhC (SMIR_13610); succinate dehydrogenase membrane anchor subunit: SMIR_13615.
* Ubiquinone + NADH + H+ => Ubiquinol + NAD+. Ubiquinone + NADH + H+ + 4 H+ <=> Ubiquinol + NAD+ + 4 H+ (R11945, EC 7.1.1.2). Catalysed by NADH-quinone oxidoreductase subunit A: SMIR_14980, SMIR_15205; NADH-quinone oxidoreductase subunit B: SMIR_14975, SMIR_15200; NADH-quinone oxidoreductase subunit C: SMIR_14970, SMIR_15195; NADH-quinone oxidoreductase subunit D: SMIR_15190, SMIR_16110; NADH-quinone oxidoreductase subunit E: nuoE (SMIR_15185); NADH-quinone oxidoreductase subunit F: SMIR_02795, nuoF (SMIR_15180); NADH-quinone oxidoreductase subunit G: SMIR_15175; NADH-quinone oxidoreductase subunit H: SMIR_14965, nuoH (SMIR_15170); NADH-quinone oxidoreductase subunit I: nuoI (SMIR_15165); NADH-quinone oxidoreductase subunit J: SMIR_14955, SMIR_15160; NADH-quinone oxidoreductase subunit K: nuoK (SMIR_14950), nuoK (SMIR_15155); NADH-quinone oxidoreductase subunit L: SMIR_14945, nuoL (SMIR_15150); NADH-quinone oxidoreductase subunit M: SMIR_14940, SMIR_15145; NADH-quinone oxidoreductase subunit N: SMIR_14935, nuoN (SMIR_15140).

Other genes on the map
* SMIR_01030: F-type H+-transporting ATPase subunit b [K02109]
* SMIR_03485: NADH:quinone reductase (non-electrogenic) [K03885; EC 1.6.5.9]
* SMIR_10875: F-type H+-transporting ATPase subunit epsilon [K02114]
* atpD (SMIR_10880): F0F1 ATP synthase subunit beta [K02112; EC 7.1.2.2, 7.2.2.1]
* SMIR_10885: F-type H+-transporting ATPase subunit gamma [K02115]
* atpA (SMIR_10890): F0F1 ATP synthase subunit alpha [K02111; EC 7.1.2.2, 7.2.2.1]
* SMIR_10895: F-type H+-transporting ATPase subunit delta [K02113]
* SMIR_10900: F-type H+-transporting ATPase subunit b [K02109]
* atpE (SMIR_10905): ATP synthase F0 subunit C [K02110]
* atpB (SMIR_10910): F0F1 ATP synthase subunit A [K02108]
* SMIR_16195: inorganic pyrophosphatase [K01507; EC 3.6.1.1]
* SMIR_18855: cytochrome bd ubiquinol oxidase subunit I [K00425; EC 7.1.1.7]
* cydB (SMIR_18860): cytochrome d ubiquinol oxidase subunit II [K00426; EC 7.1.1.7]
* SMIR_19750: NADH:quinone reductase (non-electrogenic) [K03885; EC 1.6.5.9]
* SMIR_19930: polyphosphate kinase [K00937; EC 2.7.4.1]
* SMIR_22505: NADH:quinone reductase (non-electrogenic) [K03885; EC 1.6.5.9]
* coxB (SMIR_28175): cytochrome c oxidase subunit II [K02275; EC 7.1.1.9]
* ctaD (SMIR_28180): cytochrome c oxidase subunit I [K02274; EC 7.1.1.9]
* SMIR_28185: cytochrome c oxidase subunit IV [K27109; EC 7.1.1.9]
* SMIR_28200: cytochrome c oxidase subunit III [K02276; EC 7.1.1.9]
* SMIR_28205: quinol---cytochrome-c reductase cytochrome c subunit [K03889; EC 7.1.1.8]
* SMIR_28210: quinol---cytochrome c reductase iron-sulfur subunit [K03890; EC 7.1.1.8]
* SMIR_28215: quinol---cytochrome-c reductase cytochrome b subunit [K03891; EC 7.1.1.8]
* SMIR_28895: quinol---cytochrome-c reductase cytochrome b subunit [K03891; EC 7.1.1.8]
* SMIR_29555: heme o synthase [K02257; EC 2.5.1.141]
* SMIR_29570: heme a synthase [K02259; EC 1.17.99.9]
* ctaD (SMIR_30680): cytochrome c oxidase subunit I [K02274; EC 7.1.1.9]
* ppk2 (SMIR_33665): polyphosphate kinase 2 [K22468; EC 2.7.4.34]
* SMIR_35480: cytochrome bd ubiquinol oxidase subunit II [K00426; EC 7.1.1.7]
* SMIR_35485: cytochrome bd ubiquinol oxidase subunit I [K00425; EC 7.1.1.7]
* SMIR_40175: V/A-type H+/Na+-transporting ATPase subunit D [K02120]
* SMIR_40180: V/A-type H+/Na+-transporting ATPase subunit B [K02118]
* SMIR_40185: V/A-type H+/Na+-transporting ATPase subunit A [K02117; EC 7.1.2.2, 7.2.2.1]
* SMIR_40200: V/A-type H+/Na+-transporting ATPase subunit K [K02124]
* SMIR_40205: V/A-type H+/Na+-transporting ATPase subunit I [K02123]
* SMIR_40940: quinol---cytochrome c reductase cytochrome b subunit, bacillus type [K03887; EC 7.1.1.8]
* SMIR_41410: quinol---cytochrome c reductase cytochrome b subunit, bacillus type [K03887; EC 7.1.1.8]

Compounds on the reference map, across all species
H2O; ATP; NAD+; NADH; Oxygen; ADP; Orthophosphate; Diphosphate; Succinate; H+; Fumarate; Triphosphate

Modules complete in this genome
* NADH:quinone oxidoreductase, prokaryotes (M00144)
* Succinate dehydrogenase, prokaryotes (M00149)
* Cytochrome bc1 complex respiratory unit (M00151)
* Cytochrome c oxidase, prokaryotes (M00155)
* F-type ATPase, prokaryotes and chloroplasts (M00157)
